# Arginine biosynthesis - Microbacterium pratiae 2P06AB
KEGG pathway mpra00220
Organism: Microbacterium pratiae 2P06AB
Projected from a reference pathway through KEGG orthologs, so not all of it need apply to this organism.
Only part of this genome's gene assignments is listed here.
Class: Metabolism > Amino acid metabolism

Reactions:
* N-Acetyl-L-glutamate 5-phosphate => N-Acetyl-L-glutamate 5-semialdehyde. N-Acetyl-L-glutamate 5-semialdehyde + Orthophosphate + NADP+ <=> N-Acetyl-L-glutamate 5-phosphate + NADPH + H+ (R03443, EC 1.2.1.38). Catalysed by N-acetyl-gamma-glutamyl-phosphate reductase: argC (AA0Y20_08225).
* L-Citrulline + L-Aspartate => N-(L-Arginino)succinate. ATP + L-Citrulline + L-Aspartate <=> AMP + Diphosphate + N-(L-Arginino)succinate (R01954, EC 6.3.4.5). Catalysed by argininosuccinate synthase: argG (AA0Y20_03135).
